Pantothenate and CoA biosynthesis - Pedobacter roseus
KEGG pathway proe00770
Organism: Pedobacter roseus (Prokaryotes > Bacteria > Bacteroidota > Pedobacter)
Genes are placed on KEGG's reference pathway by orthology. The organism may not use every step.
Class: Metabolism > Metabolism of cofactors and vitamins

[Coenzyme A biosynthesis, pantothenate => CoA (module M00120, complete in this genome)]
1. Pantothenate => D-4'-Phosphopantothenate. ATP + Pantothenate <=> ADP + D-4'-Phosphopantothenate (R03018, EC 2.7.1.33). Catalysed by type III pantothenate kinase: H9L23_20605.
2. D-4'-Phosphopantothenate => (R)-4'-Phosphopantothenoyl-L-cysteine. CTP + D-4'-Phosphopantothenate + L-Cysteine <=> CMP + Diphosphate + (R)-4'-Phosphopantothenoyl-L-cysteine (R04231, EC 6.3.2.5). Catalysed by phosphopantothenoylcysteine decarboxylase / phosphopantothenate---cysteine ligase: coaBC (H9L23_15935).
3. (R)-4'-Phosphopantothenoyl-L-cysteine => Pantetheine 4'-phosphate. (R)-4'-Phosphopantothenoyl-L-cysteine <=> Pantetheine 4'-phosphate + CO2 (R03269, EC 4.1.1.36). Catalysed by phosphopantothenoylcysteine decarboxylase / phosphopantothenate---cysteine ligase: coaBC.
4. Pantetheine 4'-phosphate <=> Dephospho-CoA. ATP + Pantetheine 4'-phosphate <=> Diphosphate + Dephospho-CoA (R03035, EC 2.7.7.3). Catalysed by pantetheine-phosphate adenylyltransferase: coaD (H9L23_13915).
5. Dephospho-CoA => CoA. ATP + Dephospho-CoA <=> ADP + CoA (R00130, EC 2.7.1.24). Catalysed by dephospho-CoA kinase: H9L23_14435.

[Pantothenate biosynthesis, valine/L-aspartate => pantothenate (module M00119, partly present)]
1. L-Valine <=> 3-Methyl-2-oxobutanoic acid. L-Valine + 2-Oxoglutarate <=> 3-Methyl-2-oxobutanoic acid + L-Glutamate (R01214, EC 2.6.1.42). Catalysed by branched-chain amino acid aminotransferase: H9L23_15755, ilvE (H9L23_17075), H9L23_23640.
2. 3-Methyl-2-oxobutanoic acid => 2-Dehydropantoate. 5,10-Methylenetetrahydrofolate + 3-Methyl-2-oxobutanoic acid + H2O <=> Tetrahydrofolate + 2-Dehydropantoate (R01226, EC 2.1.2.11). Catalysed by 3-methyl-2-oxobutanoate hydroxymethyltransferase: panB (H9L23_16485).
3. 2-Dehydropantoate <=> (R)-Pantoate. Reaction R02472. No gene is listed for this step.
4. New starting compound: L-Aspartate => beta-Alanine. L-Aspartate <=> beta-Alanine + CO2 (R00489, EC 4.1.1.11). Catalysed by aspartate 1-decarboxylase: H9L23_23695.
5. (R)-Pantoate + beta-Alanine => Pantothenate. ATP + (R)-Pantoate + beta-Alanine <=> AMP + Diphosphate + Pantothenate (R02473, EC 6.3.2.1). Catalysed by pantoate--beta-alanine ligase: H9L23_23690.

[Further reactions]
* 3-Aminopropanal => beta-Alanine. 3-Aminopropanal + NAD+ + H2O <=> beta-Alanine + NADH + H+ (R00904, EC 1.2.1.3). Catalysed by aldehyde dehydrogenase (NAD+): H9L23_22335.
* CoA + Apo-[acyl-carrier protein] => Acyl-carrier protein + Adenosine 3',5'-bisphosphate. CoA + Apo-[acyl-carrier protein] <=> Adenosine 3',5'-bisphosphate + Acyl-carrier protein (R01625, EC 2.7.8.-). Catalysed by 4'-phosphopantetheinyl transferase: H9L23_23580, H9L23_07730.
* Pyruvate => (S)-2-Acetolactate. (S)-2-Acetolactate + CO2 <=> 2 Pyruvate (R00226, EC 2.2.1.6). Catalysed by acetolactate synthase I/II/III large subunit: ilvB (H9L23_17095); acetolactate synthase I/III small subunit: ilvN (H9L23_17100).
* (S)-2-Acetolactate => (R)-2,3-Dihydroxy-3-methylbutanoate. (R)-2,3-Dihydroxy-3-methylbutanoate + NADP+ <=> (S)-2-Acetolactate + NADPH + H+ (R04439, EC 1.1.1.86). Catalysed by ketol-acid reductoisomerase: ilvC (H9L23_17115).
* (R)-2,3-Dihydroxy-3-methylbutanoate => 3-Methyl-2-oxobutanoic acid. (R)-2,3-Dihydroxy-3-methylbutanoate <=> 3-Methyl-2-oxobutanoic acid + H2O (R04441, EC 4.2.1.9). Catalysed by dihydroxy-acid dehydratase: ilvD (H9L23_17085).
* Pantetheine => Pantetheine 4'-phosphate. ATP + Pantetheine <=> ADP + Pantetheine 4'-phosphate (R02971, EC 2.7.1.33). Catalysed by type III pantothenate kinase: H9L23_20605.
* N-((R)-Pantothenoyl)-L-cysteine => (R)-4'-Phosphopantothenoyl-L-cysteine. ATP + N-((R)-Pantothenoyl)-L-cysteine <=> ADP + (R)-4'-Phosphopantothenoyl-L-cysteine (R04391, EC 2.7.1.33). Catalysed by type III pantothenate kinase: H9L23_20605.

[Modules complete in this genome]
* Valine/isoleucine biosynthesis, pyruvate => valine / 2-oxobutanoate => isoleucine (M00019)
* Coenzyme A biosynthesis, pantothenate => CoA (M00120)
